A KEGG organism pathway
Organism: Chromobacterium phragmitis IIBBL 274-1 (Prokaryotes > Bacteria > Betaproteobacteria > Chromobacterium)
Genes are placed on KEGG's reference pathway by orthology. The organism may not use every step.

## Reaction sequence 1
1. L-Aspartate => Iminoaspartate. L-Aspartate + Oxygen <=> Iminoaspartate + Hydrogen peroxide (R00481, EC 1.4.3.16). Catalysed by L-aspartate oxidase: DK843_10185.
2. Iminoaspartate => Quinolinate. Quinolinate + 2 H2O + Orthophosphate <=> Iminoaspartate + Glycerone phosphate (R04292, EC 2.5.1.72). Catalysed by quinolinate synthase: DK843_08950.
3. Quinolinate => Nicotinate D-ribonucleotide. Nicotinate D-ribonucleotide + Diphosphate + CO2 <=> Quinolinate + 5-Phospho-alpha-D-ribose 1-diphosphate (R03348, EC 2.4.2.19). Catalysed by nicotinate-nucleotide pyrophosphorylase (carboxylating): DK843_05355.
4. Nicotinate D-ribonucleotide <=> Deamino-NAD+. ATP + Nicotinate D-ribonucleotide <=> Diphosphate + Deamino-NAD+ (R03005, EC 2.7.7.18). Catalysed by nicotinate-nucleotide adenylyltransferase: DK843_12270.
5. Deamino-NAD+ => NAD+. ATP + Deamino-NAD+ + L-Glutamine + H2O <=> AMP + Diphosphate + NAD+ + L-Glutamate (R00257, EC 6.3.5.1). Catalysed by NAD+ synthase (glutamine-hydrolysing): DK843_20865.

## Further reactions
* Succinate semialdehyde => Succinate. Succinate semialdehyde + NAD+ + H2O <=> Succinate + NADH + H+ (R00713, EC 1.2.1.16, 1.2.1.24). Catalysed by succinate-semialdehyde dehydrogenase / glutarate-semialdehyde dehydrogenase: DK843_10155; succinate-semialdehyde dehydrogenase: DK843_16545.
* Succinate semialdehyde => Succinate. Succinate semialdehyde + NADP+ + H2O <=> Succinate + NADPH + H+ (R00714, EC 1.2.1.16, 1.2.1.79). Catalysed by succinate-semialdehyde dehydrogenase / glutarate-semialdehyde dehydrogenase: DK843_10155; succinate-semialdehyde dehydrogenase: DK843_16545.
* Nicotinate D-ribonucleotide <=> Nicotinate. Nicotinate D-ribonucleotide + Diphosphate + ADP + Orthophosphate <=> Nicotinate + 5-Phospho-alpha-D-ribose 1-diphosphate + ATP + H2O + H+ (R01724, EC 6.3.4.21). Catalysed by nicotinate phosphoribosyltransferase: pncB (DK843_07540).
* Nicotinate D-ribonucleotide => Nicotinate D-ribonucleoside. Nicotinate D-ribonucleotide + H2O <=> Nicotinate D-ribonucleoside + Orthophosphate (R03346, EC 3.1.3.5). Catalysed by 5'-nucleotidase: DK843_20800; 5'-nucleotidase: DK843_06380; 5'/3'-nucleotidase: DK843_08955; 5'-nucleotidase / UDP-sugar diphosphatase: ushA (DK843_21480).
* Nicotinate D-ribonucleoside <=> Nicotinate. Nicotinate D-ribonucleoside + Orthophosphate <=> Nicotinate + alpha-D-Ribose 1-phosphate + H+ (R02295, EC 2.4.2.1). Catalysed by purine-nucleoside phosphorylase: deoD (DK843_09045).
* Deamino-NAD+ => Nicotinate D-ribonucleotide. Deamino-NAD+ + H2O <=> AMP + Nicotinate D-ribonucleotide (R03004, EC 3.6.1.22). Catalysed by NAD+ diphosphatase: DK843_04275.
* Nicotinamide => Nicotinate. Nicotinamide + H2O <=> Nicotinate + Ammonia (R01268, EC 3.5.1.19). Catalysed by nicotinamidase/pyrazinamidase: DK843_19395.
* NAD+ => Nicotinamide D-ribonucleotide. NAD+ + H2O <=> AMP + Nicotinamide D-ribonucleotide (R00103, EC 3.6.1.22). Catalysed by NAD+ diphosphatase: DK843_04275.
* Nicotinamide D-ribonucleotide <=> NAD+. ATP + Nicotinamide D-ribonucleotide <=> Diphosphate + NAD+ (R00137, EC 2.7.7.18). Catalysed by nicotinate-nucleotide adenylyltransferase: DK843_12270.
* NAD+ => NADP+. ATP + NAD+ <=> ADP + NADP+ (R00104, EC 2.7.1.23). Catalysed by NAD+ kinase: DK843_01845.
* NAD+ => Nicotinamide. NAD+ + Histone N6-acetyl-L-lysine + H2O <=> Nicotinamide + Histone-L-lysine + O-Acetyl-ADP-ribose + H+ (R10633, EC 2.3.1.286). Catalysed by NAD-dependent protein deacetylase/lipoamidase: DK843_13415.
* NAD+ => Nicotinamide. NAD+ + Protein N6-acetyl-L-lysine + H2O <=> Nicotinamide + Protein lysine + O-Acetyl-ADP-ribose + H+ (R10634, EC 2.3.1.286). Catalysed by NAD-dependent protein deacetylase/lipoamidase: DK843_13415.
* NAD+ <=> NADP+. NADPH + NAD+ + H+ <=> NADP+ + NADH + H+ (R13176, EC 7.1.1.1). Catalysed by proton-translocating NAD(P)+ transhydrogenase subunit alpha: DK843_14000, DK843_14005; proton-translocating NAD(P)+ transhydrogenase subunit beta: DK843_13995.
* Nicotinamide D-ribonucleotide <=> Nicotinamide. Nicotinamide D-ribonucleotide + Diphosphate <=> Nicotinamide + 5-Phospho-alpha-D-ribose 1-diphosphate (R01271, EC 2.4.2.12). Catalysed by nicotinamide phosphoribosyltransferase: DK843_14730.
* Nicotinamide D-ribonucleotide => Nicotinate D-ribonucleotide. Nicotinamide D-ribonucleotide + H2O <=> Nicotinate D-ribonucleotide + Ammonia (R02322, EC 3.5.1.42). Catalysed by nicotinamide-nucleotide amidase: DK843_02095.
* Nicotinamide D-ribonucleotide => Nicotinamide-beta-riboside. Nicotinamide D-ribonucleotide + H2O <=> Nicotinamide-beta-riboside + Orthophosphate (R02323, EC 3.1.3.5). Catalysed by 5'-nucleotidase: DK843_20800; 5'-nucleotidase: DK843_06380; 5'/3'-nucleotidase: DK843_08955; 5'-nucleotidase / UDP-sugar diphosphatase: ushA.
* Nicotinamide-beta-riboside <=> Nicotinamide. Nicotinamide-beta-riboside + Orthophosphate <=> Nicotinamide + alpha-D-Ribose 1-phosphate (R02294, EC 2.4.2.1). Catalysed by purine-nucleoside phosphorylase: deoD.

The pathway described above: Nicotinate and nicotinamide metabolism - Chromobacterium phragmitis IIBBL 274-1
KEGG pathway chrb00760
Class: Metabolism > Metabolism of cofactors and vitamins

## Modules complete in this genome
* NAD biosynthesis, aspartate => quinolinate => NAD (M00115)
